Pathway: Cysteine and methionine metabolism - Staphylococcus ursi
KEGG pathway surs00270
Organism: Staphylococcus ursi (Prokaryotes > Bacteria > Bacilli > Staphylococcus)
Derived from the reference map by orthology, which does not show that the pathway is active here.
Only part of this genome's gene assignments is listed here.
Class: Metabolism > Amino acid metabolism

Cysteine biosynthesis, serine => cysteine (module M00021, complete in this genome):
Step 1: L-Serine <=> O-Acetyl-L-serine. L-Serine + Acetyl-CoA <=> O-Acetyl-L-serine + CoA (R00586, EC 2.3.1.30). Catalysed by serine O-acetyltransferase: cysE (GZH82_12630).
Step 2: O-Acetyl-L-serine + Hydrogen sulfide => L-Cysteine. O-Acetyl-L-serine + Hydrogen sulfide <=> L-Cysteine + Acetate (R00897, EC 2.5.1.47). Catalysed by cysteine synthase: cysK (GZH82_12815).

Further reactions:
- O-Phospho-L-serine => L-Cysteine. O-Phospho-L-serine + Hydrogen sulfide <=> L-Cysteine + Orthophosphate (R07274, EC 2.5.1.47). Catalysed by cysteine synthase: cysK.

Modules complete in this genome:
- Cysteine biosynthesis, serine => cysteine (M00021)
